One subsystem of AGORA2 Kandleria vitulina DSM 20405, a genome-scale metabolic model of Kandleria vitulina DSM 20405, version 2.01: 17 reactions and 16 genes.
Reactions are grouped by the subsystem they have in other AGORA2 strains.

- Acetyl-CoA + L-homoserine <-> O-Acetyl-L-homoserine + CoA in the cytoplasm. homoserine O-trans-acetylase (EC 2.3.1.31), encoded by g.241318.CDS.1618.
- O-Acetyl-L-homoserine + Hydrogen sulfide -> Acetate + H+ + L-homocysteine in the cytoplasm. O-acetylhomoserine (thiol)-lyase (EC 2.5.1.49), encoded by g.241318.CDS.1006 or g.241318.CDS.573.
- O-Acetyl-L-homoserine + Reduced thioredoxin + thiosulfate(2-) <-> Acetate + H+ + L-homocysteine + Sulfite + Oxidized thioredoxin in the cytoplasm. O-Acetyl-L-homoserine acetate-lyase (EC 2.5.1.49), encoded by g.241318.CDS.1006 or g.241318.CDS.573.
- O-Acetyl-L-serine + Reduced thioredoxin + thiosulfate(2-) <-> Acetate + L-cysteine + H+ + Sulfite + Oxidized thioredoxin in the cytoplasm. cysteine synthase (Thiosulfate) (EC 2.5.1.47), encoded by g.241318.CDS.92.
- S-Adenosyl-L-homocysteine + H2O <-> Adenosine + L-homocysteine in the cytoplasm. Adenosylhomocysteinase (EC 3.3.1.1), encoded by g.241318.CDS.1007.
- S-Adenosyl-L-methionine + L-homocysteine -> S-Adenosyl-L-homocysteine + H+ + L-methionine in the cytoplasm. homocysteine S-methyltransferase (EC 2.1.1.10), encoded by g.241318.CDS.1518.
- S-Adenosyl-L-homocysteine + H2O <-> Adenine + S-Ribosyl-L-homocysteine in the cytoplasm. S-adenosylhomocysteine nucleosidase reversible (EC 3.2.2.9), encoded by g.241318.CDS.335 and g.241318.CDS.335.
- S-Ribosyl-L-homocysteine -> 4,5-dihydroxy-2,3-pentanedione + L-homocysteine in the cytoplasm. S-ribosylhomocysteine cleavage enzyme (EC 4.4.1.21), encoded by g.241318.CDS.1852.
- L-homocysteine + S-Methyl-L-methionine -> H+ + 2 L-methionine in the cytoplasm. Homocysteine Methyltransferase (EC 2.1.1.10), encoded by g.241318.CDS.1518.
- ATP + H2O + L-methionine -> S-Adenosyl-L-methionine + phosphate + Diphosphate in the cytoplasm. Methionine Adenosyltransferase (EC 2.5.1.6), encoded by g.241318.CDS.316.
- 5-Methyltetrahydrofolate + L-homocysteine -> H+ + L-methionine + 5,6,7,8-Tetrahydrofolate in the cytoplasm. Methionine Synthase (EC 2.1.1.13), encoded by g.241318.CDS.729 or g.241318.CDS.838.
- L-homoserine + Succinyl-CoA -> CoA + O-Succinyl-L-homoserine in the cytoplasm. homoserine O-succinyltransferase (EC 2.3.1.46), encoded by g.241318.CDS.800.
- Hydrogen sulfide + O-Succinyl-L-homoserine -> H+ + L-homocysteine + Succinate in the cytoplasm. O-succinylhomoserine lyase (H2S), irreversible (EC 4.2.99.9), encoded by g.241318.CDS.573 or g.241318.CDS.1006.
- 3-Mercaptolactate + NAD+ <-> H+ + 3-mercaptopyruvate + NADH in the cytoplasm. 3-Mercaptolactate:NAD+ Oxidoreductase (EC 1.1.1.27), encoded by g.241318.CDS.364.
- Acetyl-CoA + L-serine -> O-Acetyl-L-serine + CoA in the cytoplasm. Serine acetyltransferase (EC 2.3.1.30), encoded by g.241318.CDS.757 or g.241318.CDS.940.
- O-Acetyl-L-serine + Hydrogen sulfide -> Acetate + L-cysteine + H+ in the cytoplasm. cysteine synthase (EC 2.5.1.47), encoded by g.241318.CDS.92.
- L-serine -> Ammonium + Pyruvate in the cytoplasm. L-Serine Ammonia-Lyase Ec:4.3.1.17, encoded by g.241318.CDS.772 and g.241318.CDS.772.

Genes: g.241318.CDS.1007, g.241318.CDS.335, g.241318.CDS.1006, g.241318.CDS.573, g.241318.CDS.92, g.241318.CDS.1518, g.241318.CDS.1618, g.241318.CDS.800, g.241318.CDS.364, g.241318.CDS.316, g.241318.CDS.729, g.241318.CDS.838, g.241318.CDS.1852, g.241318.CDS.757, g.241318.CDS.940, g.241318.CDS.772

Subsystem: Methionine and cysteine metabolism